Pathway: Phenylalanine metabolism - Echinops telfairi (small Madagascar hedgehog)
KEGG pathway etf00360
Organism: Echinops telfairi (small Madagascar hedgehog) (Eukaryotes > Animals > Mammals > other Eutheria)
Genes are placed on KEGG's reference pathway by orthology. The organism may not use every step.
Class: Metabolism > Amino acid metabolism

Reactions:
* Phenylacetyl-CoA => Phenylacetylglycine. Phenylacetyl-CoA + Glycine <=> Phenylacetylglycine + CoA (R05841, EC 2.3.1.192). Catalysed by glycine N-phenylacetyltransferase: 101646478.
* Phenylpyruvate <=> L-Phenylalanine. L-Phenylalanine + 2-Oxoglutarate <=> Phenylpyruvate + L-Glutamate (R00694, EC 2.6.1.1, 2.6.1.5). Catalysed by tyrosine aminotransferase: TAT (101649398); aspartate aminotransferase, cytoplasmic: GOT1L1 (101645666), GOT1 (101641395).
* Phenylpyruvate => 2-Hydroxyphenylacetate. Phenylpyruvate + Oxygen <=> 2-Hydroxyphenylacetate + CO2 (R01372, EC 1.13.11.27). Catalysed by 4-hydroxyphenylpyruvate dioxygenase: HPD (101642478).
* Phenylacetaldehyde <=> Phenylacetic acid. Phenylacetaldehyde + NAD+ + H2O <=> Phenylacetic acid + NADH + H+ (R02536, EC 1.2.1.5). Catalysed by aldehyde dehydrogenase (NAD(P)+): 101654978, ALDH3B1 (101652131).
* Phenylacetaldehyde <=> Phenylacetic acid. Phenylacetaldehyde + NADP+ + H2O <=> Phenylacetic acid + NADPH + H+ (R02537, EC 1.2.1.5). Catalysed by aldehyde dehydrogenase (NAD(P)+): 101654978, ALDH3B1.
* Phenylpyruvate <=> 2-Hydroxy-3-phenylpropenoate (R01378, EC 5.3.2.1). Catalysed by phenylpyruvate tautomerase: 101653957, 101659082, 101651430, MIF (101664303).
* L-Phenylalanine => Phenylpyruvate. L-Phenylalanine + H2O + Oxygen <=> Phenylpyruvate + Ammonia + Hydrogen peroxide (R00689, EC 1.4.3.2). Catalysed by L-amino-acid oxidase: IL4I1 (123522011), 101660188, 101663616.
* L-Phenylalanine => Phenethylamine. L-Phenylalanine <=> Phenethylamine + CO2 (R00699, EC 4.1.1.28). Catalysed by aromatic-L-amino-acid/L-tryptophan decarboxylase: DDC (101661104).
* Phenethylamine <=> Phenylacetaldehyde. Phenethylamine + Oxygen + H2O <=> Phenylacetaldehyde + Ammonia + Hydrogen peroxide (R02613, EC 1.4.3.21, 1.4.3.4). Catalysed by monoamine oxidase: MAOA (101652973), MAOB (101652656); primary-amine oxidase: 101661324, 101638602.
* L-Phenylalanine => L-Tyrosine. Tetrahydrobiopterin + L-Phenylalanine + Oxygen <=> Dihydrobiopterin + L-Tyrosine + H2O (R01795, EC 1.14.16.1). Catalysed by phenylalanine-4-hydroxylase: PAH (101643789).

Compounds on the reference map, across all species:
Pyruvate; Acetyl-CoA; Succinate; L-Phenylalanine; L-Tyrosine; Acetaldehyde; Succinyl-CoA; Fumarate; Phenylpyruvate; trans-Cinnamate; Benzoyl-CoA; Phenylacetyl-CoA; 2-Hydroxy-2,4-pentadienoate; Phenylacetaldehyde; 4-Hydroxyphenylacetate; 3-(2-Hydroxyphenyl)propanoate; trans-2-Hydroxycinnamate; alpha-Oxo-benzeneacetic acid; 3-Oxoadipyl-CoA; D-Phenylalanine; 2-Phenylacetamide; 2-Hydroxy-3-phenylpropenoate; N-Acetyl-L-phenylalanine; 4-Hydroxy-2-oxopentanoate; 3-(2,3-Dihydroxyphenyl)propanoate; Phenylacetylglutamine; 2-Hydroxy-6-oxonona-2,4-diene-1,9-dioate; Phenethylamine; 3-Hydroxyphenylacetate; Phenylacetylglycine; Phenyllactate; Phenylpropanoate; 2-Hydroxyphenylacetate; Phenylethyl alcohol; 2,6-Dihydroxyphenylacetate; Phenylacetic acid; 3-(3-Hydroxyphenyl)propanoic acid; cis-3-(Carboxy-ethyl)-3,5-cyclo-hexadiene-1,2-diol; trans-3-Hydroxycinnamate; cis-3-(3-Carboxyethenyl)-3,5-cyclohexadiene-1,2-diol; trans-2,3-Dihydroxycinnamate; 2-Hydroxy-6-ketononatrienedioate; 5-Carboxy-2-pentenoyl-CoA; (3S)-3-Hydroxyadipyl-CoA; Phenylglyoxylyl-CoA; 3-Oxo-5,6-dehydrosuberyl-CoA; 3-Oxo-5,6-dehydrosuberyl-CoA semialdehyde; 2-Oxepin-2(3H)-ylideneacetyl-CoA; 2-(1,2-Epoxy-1,2-dihydrophenyl)acetyl-CoA

Related pathways:
* Glycolysis / Gluconeogenesis; Citrate cycle (TCA cycle); Tyrosine metabolism; Phenylalanine, tyrosine and tryptophan biosynthesis
